Streptomycin biosynthesis - Planococcus maritimus
KEGG pathway pmat00521
Organism: Planococcus maritimus (Prokaryotes > Bacteria > Bacilli > Planococcus)
Projected from a reference pathway through KEGG orthologs, so not all of it need apply to this organism.
Only part of this genome's gene assignments is listed here.
Class: Metabolism > Biosynthesis of other secondary metabolites

[Reactions]
* dTDP-glucose => dTDP-4-oxo-6-deoxy-D-glucose. dTDP-glucose <=> dTDP-4-oxo-6-deoxy-D-glucose + H2O (R06513, EC 4.2.1.46). Catalysed by dTDP-glucose 4,6-dehydratase: BBI11_13160.
* D-Glucose 1-phosphate <=> D-Glucose 6-phosphate (R08639, EC 5.4.2.2). Catalysed by phosphoglucomutase: BBI11_06050.
* 1D-myo-Inositol 3-phosphate => myo-Inositol. 1D-myo-Inositol 3-phosphate + H2O <=> myo-Inositol + Orthophosphate (R01187, EC 3.1.3.25). Catalysed by myo-inositol-1(or 4)-monophosphatase: BBI11_11310.
* D-Glucose => D-Glucose 6-phosphate. ATP + D-Glucose <=> ADP + D-Glucose 6-phosphate (R00299, EC 2.7.1.2). Catalysed by glucokinase: BBI11_05320.
